Phosphatidylethanolamine biosynthesis in Actinopolyspora biskrensis

Class: Phospholipid metabolism. Proteins placed by automatic annotation (unreviewed entries).

Sub-pathway: phosphatidylethanolamine from CDP-diacylglycerol
Step 2 of 2: phosphatidylserine decarboxylase (EC 4.1.1.65). Genes: psd (FHR84_002424, A0A852YYK6)
  a 1,2-diacyl-sn-glycero-3-phospho-L-serine + H(+) = a 1,2-diacyl-sn-glycero-3-phosphoethanolamine + CO2 [RHEA:20828]
